Pathway: Atrazine degradation - Trichodesmium erythraeum
KEGG pathway ter00791
Organism: Trichodesmium erythraeum (Prokaryotes > Bacteria > Cyanobacteriota > Trichodesmium)
Derived from the reference map by orthology, which does not show that the pathway is active here.
Class: Metabolism > Xenobiotics biodegradation and metabolism

Reactions
  Urea => CO2. Urea + H2O <=> CO2 + 2 Ammonia (R00131, EC 3.5.1.5). Catalysed by urease subunit alpha: Tery_0752; urease subunit beta: Tery_0747; urease subunit gamma: Tery_0746.
  Urea => HCO3-. Urea + 2 H2O <=> HCO3- + 2 Ammonia (R13420, EC 3.5.1.5). Catalysed by urease subunit alpha: Tery_0752; urease subunit beta: Tery_0747; urease subunit gamma: Tery_0746.
  1-Carboxybiuret => Urea-1,3-dicarboxylate. 1-Carboxybiuret + H2O <=> Urea-1,3-dicarboxylate + Ammonia (R12333, EC 3.5.1.131). Catalysed by 1-carboxybiuret hydrolase: Tery_4203.
